Coenzyme metabolism > iron-sulfur cluster assembly machinery > plastidial SUF system > assembly phase
Cucumis sativus, MapMan bin assignment (MapMan store resource 536)

Identifier: 7.11.1.1
Parent bin: Coenzyme metabolism > iron-sulfur cluster assembly machinery > plastidial SUF system
Child terms with annotated genes: Coenzyme metabolism > iron-sulfur cluster assembly machinery > plastidial SUF system > assembly phase > SUF-BCD scaffold complex (3); Coenzyme metabolism > iron-sulfur cluster assembly machinery > plastidial SUF system > assembly phase > SUF-SE sulfur transfer complex (3); Coenzyme metabolism > iron-sulfur cluster assembly machinery > plastidial SUF system > assembly phase > glutaredoxin maturation factor (GRXS14) (1); Coenzyme metabolism > iron-sulfur cluster assembly machinery > plastidial SUF system > assembly phase > glutaredoxin maturation factor (GRXS16) (1); Coenzyme metabolism > iron-sulfur cluster assembly machinery > plastidial SUF system > assembly phase > redox-dependent maturation factor (SUF-E1/BolA1) (1)

Coenzyme metabolism > iron-sulfur cluster assembly machinery > plastidial SUF system > assembly phase > SUF-BCD scaffold complex (3):
- csav3_1g010840
- csav3_3g049370
- csav3_1g031660

Coenzyme metabolism > iron-sulfur cluster assembly machinery > plastidial SUF system > assembly phase > SUF-SE sulfur transfer complex (3):
csav3_2g025000 csav3_1g008930 csav3_6g038690

Coenzyme metabolism > iron-sulfur cluster assembly machinery > plastidial SUF system > assembly phase > glutaredoxin maturation factor (GRXS14) (1):
- csav3_2g009510

Coenzyme metabolism > iron-sulfur cluster assembly machinery > plastidial SUF system > assembly phase > glutaredoxin maturation factor (GRXS16) (1):
csav3_3g033600

Coenzyme metabolism > iron-sulfur cluster assembly machinery > plastidial SUF system > assembly phase > redox-dependent maturation factor (SUF-E1/BolA1) (1):
csav3_1g007440
